Organism: Methylomonas koyamae. Proteins placed by automatic annotation (unreviewed entries).

Sub-pathway: GDP-L-fucose from GDP-alpha-D-mannose
Step 2 of 2: GDP-L-fucose synthase (EC 1.1.1.271). Genes: fcl (A1355_14755, A0A177N443)
  GDP-beta-L-fucose + NADP(+) = GDP-4-dehydro-alpha-D-rhamnose + NADPH + H(+) [RHEA:18885]

Pathway: GDP-L-fucose biosynthesis via de novo pathway (nucleotide-sugar biosynthesis) in Methylomonas koyamae.
